Organism: Aegilops tauschii
Source: MapMan bin assignment (PLAZA 5.0)

Genes assigned to this bin (2):
- AET6Gv20586500
- AET5Gv20114400

MapMan bin: Cell wall organisation > pectin > xylogalacturonan > biosynthesis > xylogalacturonan xylosyltransferase
Identifier: 21.3.4.1.1
Parent bin: Cell wall organisation > pectin > xylogalacturonan > biosynthesis
